# Cell division > cell cycle organisation > chromosome segregation > prospindle assembly factor (TPX2)

Organism: Marchantia polymorpha
Source: MapMan bin assignment (MapMan store resource 538)

Genes assigned to this bin (1):
- mapoly0016s0083

Identifier: 13.2.3.1
Parent bin: Cell division > cell cycle organisation > chromosome segregation
